Organism: Hyphomicrobium nitrativorans NL23. Proteins placed by automatic annotation (unreviewed entries).

Sub-pathway: glycolate from 2-phosphoglycolate
Step 1 of 1: phosphoglycolate phosphatase (EC 3.1.3.18). Genes: W911_10265 (V5SF68)
  2-phosphoglycolate + H2O = glycolate + phosphate [RHEA:14369]

Pathway: glycolate biosynthesis (organic acid metabolism) in Hyphomicrobium nitrativorans NL23.
